Carbohydrate-active enzymes of one genome, by CAZy family (locus or protein name [GenBank protein]).
Glycoside Hydrolases (GH) in 46 proteins; GlycosylTransferases (GT) in 25 proteins; Carbohydrate Esterases (CE) in 1 proteins; Auxiliary Activitys (AA) in 1 proteins; Carbohydrate-Binding Modules (CBM) in 12 proteins

GH1 (8): BIZ31_11390 [ARO01409.1]; BIZ31_01825 [ARN99794.1]; BIZ31_14335 [ARO01929.1]; BIZ31_12415 [ARO01588.1]; BIZ31_14320 [ARO01926.1]; BIZ31_05640 [ARO00424.1]; BIZ31_14340 [ARO01930.1]; BIZ31_11395 [ARO01410.1]
GH2 (1): BIZ31_14210 [ARO01904.1]
GH13 (8): BIZ31_00695 [ARN99588.1]; BIZ31_00785 [ARN99604.1]; BIZ31_00720 [ARN99593.1]; BIZ31_01030 [ARN99648.1]; BIZ31_13195 [ARO01725.1]; BIZ31_00115 [ARN99481.1]; BIZ31_09600 [ARO02141.1]; BIZ31_00770 [ARN99601.1]
GH25 (4): BIZ31_04715 [ARO00277.1]; BIZ31_07100 [ARO02102.1]; BIZ31_12740 [ARO01648.1]; BIZ31_11550 [ARO01434.1]
GH25+CBM50 (1): BIZ31_09910 [ARO02146.1]
GH31 (1): BIZ31_14370 [ARO01935.1]
GH32 (3): BIZ31_12900 [ARO01676.1]; BIZ31_15185 [ARO02289.1]; BIZ31_00760 [ARN99599.1]
GH36 (2): BIZ31_00750 [ARN99597.1]; BIZ31_14220 [ARO01906.1]
GH39 (1): BIZ31_04855 [ARO00302.1]
GH42 (1): BIZ31_14145 [ARO01892.1]
GH65 (4): BIZ31_14355 [ARO01932.1]; BIZ31_00130 [ARN99484.1]; BIZ31_00730 [ARN99595.1]; BIZ31_06940 [ARO00649.1]
GH73 (2): BIZ31_04630 [ARO00264.1]; BIZ31_10855 [ARO01309.1]
GH78 (2): BIZ31_14155 [ARO01893.1]; BIZ31_14165 [ARO01895.1]
GH126 (1): BIZ31_03000 [ARO02045.1]
GH170 (2): BIZ31_11350 [ARO01401.1]; BIZ31_14315 [ARO01925.1]
GT2 (9): BIZ31_06070 (fragment) [ARO00501.1]; BIZ31_04915 [ARO00312.1]; BIZ31_08660 [ARO00953.1]; BIZ31_08485 [ARO00920.1]; BIZ31_08340 [ARO00896.1]; BIZ31_03015 [ARN99989.1]; BIZ31_11115 [ARO01357.1]; BIZ31_05780 [ARO00448.1]; BIZ31_04820 [ARO00295.1]
GT4 (8): BIZ31_11670 [ARO01455.1]; BIZ31_04835 [ARO00298.1]; BIZ31_11665 [ARO01454.1]; BIZ31_10330 [ARO01217.1]; BIZ31_04840 [ARO00299.1]; BIZ31_10895 [ARO01317.1]; BIZ31_05110 [ARO00348.1]; BIZ31_08495 [ARO00922.1]
GT5 (1): BIZ31_00105 [ARN99479.1]
GT26 (1): BIZ31_02420 [ARN99888.1]
GT28 (1): BIZ31_08880 [ARO00990.1]
GT35 (1): BIZ31_00110 [ARN99480.1]
GT51 (2): BIZ31_05680 [ARO00431.1]; BIZ31_07035 [ARO00667.1]
GT119 (2): BIZ31_08650 [ARO00951.1]; BIZ31_09710 [ARO02143.1]
CE9 (1): BIZ31_02410 [ARN99886.1]
AA10 (1): BIZ31_06820 [ARO00627.1]
CBM34+GH13 (1): BIZ31_11305 [ARO01392.1]
CBM48+GH13 (1): BIZ31_00090 [ARN99476.1]
CBM50 (5): BIZ31_07575 [ARO00761.1]; BIZ31_11680 [ARO01457.1]; BIZ31_01200 [ARN99677.1]; BIZ31_13960 [ARO01858.1]; BIZ31_11675 [ARO01456.1]
CBM50+CBM50 (1): BIZ31_08755 [ARO00969.1]
CBM50+GHnc (3): BIZ31_12430 [ARO01591.1]; BIZ31_01195 [ARN99676.1]; BIZ31_12435 [ARO01592.1]

Together, these records describe Lactiplantibacillus plantarum TMW 1.25.